Spipo0G0077100 targets
Spirodela polyrhiza, PlantRegMap

Method: promoter scan with the factor's binding motif, no further support

Genes with the motif in their promoter (146):
Spipo0G0006300, Spipo0G0021900, Spipo0G0057800, Spipo0G0059700, Spipo0G0067600, Spipo0G0070600, Spipo0G0081500, Spipo0G0090500, Spipo0G0122800, Spipo0G0123500, Spipo0G0128600, Spipo0G0140900, Spipo0G0144900, Spipo0G0152600, Spipo0G0152700, Spipo0G0155100, Spipo0G0156300, Spipo0G0158500, Spipo10G0010400, Spipo10G0011600, Spipo10G0054500, Spipo11G0005600, Spipo11G0020500, Spipo11G0032200, Spipo11G0064300,
Spipo12G0063100, Spipo12G0066100, Spipo13G0002500, Spipo13G0017400, Spipo13G0017500, Spipo13G0022400, Spipo13G0034500, Spipo13G0047400, Spipo13G0056600, Spipo13G0056700, Spipo14G0001900, Spipo14G0052000, Spipo14G0052100, Spipo15G0006300, Spipo15G0023700, Spipo16G0016200, Spipo16G0038000, Spipo16G0038700, Spipo16G0053300, Spipo17G0001200, Spipo17G0010700, Spipo17G0020400, Spipo17G0024900, Spipo18G0002600, Spipo18G0002800,
Spipo18G0003900, Spipo19G0014700, Spipo19G0020200, Spipo19G0033300, Spipo1G0001300, Spipo1G0003800, Spipo1G0043200, Spipo1G0052700, Spipo1G0056400, Spipo1G0062200, Spipo1G0079400, Spipo1G0082900, Spipo1G0087800, Spipo1G0103300, Spipo1G0104100, Spipo1G0121600, Spipo20G0019800, Spipo20G0029500, Spipo20G0031400, Spipo20G0036100, Spipo21G0032600, Spipo22G0002400, Spipo22G0003800, Spipo22G0003900, Spipo22G0013600,
Spipo22G0024700, Spipo22G0040300, Spipo23G0007500, Spipo23G0013300, Spipo23G0026400, Spipo23G0039200, Spipo24G0025700, Spipo24G0025800, Spipo25G0003600, Spipo26G0004400, Spipo26G0008600, Spipo27G0001800, Spipo27G0002400, Spipo28G0003500, Spipo28G0016400, Spipo28G0019000, Spipo28G0021300, Spipo29G0015300, Spipo2G0027300, Spipo2G0038400, Spipo2G0042500, Spipo2G0050300, Spipo2G0077500, Spipo2G0077700, Spipo2G0084400,
Spipo2G0098300, Spipo2G0105800, Spipo30G0002900, Spipo30G0003400, Spipo31G0005500, Spipo31G0010500, Spipo32G0008900, Spipo3G0006300, Spipo3G0045800, Spipo4G0013700, Spipo4G0024400, Spipo4G0038300, Spipo4G0085700, Spipo4G0087800, Spipo4G0093900, Spipo4G0097500, Spipo4G0104600, Spipo4G0107400, Spipo4G0115800, Spipo5G0027500, Spipo5G0035500, Spipo5G0037800, Spipo5G0047000, Spipo5G0049500, Spipo5G0064600,
Spipo6G0035500, Spipo6G0042600, Spipo6G0065600, Spipo7G0007000, Spipo7G0007100, Spipo7G0009900, Spipo7G0013900, Spipo7G0016800, Spipo7G0030100, Spipo8G0000200, Spipo8G0010100, Spipo8G0025600, Spipo8G0025900, Spipo8G0028200, Spipo8G0029900, Spipo8G0038300, Spipo8G0038400, Spipo8G0046300, Spipo9G0009000, Spipo9G0018700, Spipo9G0065700
